# Cc08_g12100 targets

Organism: Coffea canephora
Source: PlantRegMap
Method: promoter scan with the factor's binding motif, no further support

Genes with the motif in their promoter (408):
Cc02_g08910, Cc02_g17090, Cc00_g18920, Cc06_g21580, Cc06_g14490, Cc10_g10920, Cc01_g21500, Cc00_g22260, Cc03_g00350, Cc03_g08350, Cc08_g10650, Cc00_g33290, Cc10_g15060, Cc10_g14260, Cc08_g07240, Cc02_g20900, Cc01_g15440, Cc04_g14190, Cc08_g08600, Cc06_g16280, Cc09_g01680, Cc00_g00350, Cc03_g01370, Cc08_g12870, Cc01_g02800,
Cc01_g10200, Cc11_g12330, Cc04_g10020, Cc09_g02270, Cc01_g07540, Cc03_g07370, Cc04_g09470, Cc02_g13650, Cc02_g28800, Cc09_g06040, Cc00_g17580, Cc01_g15310, Cc07_g07150, Cc02_g15390, Cc04_g05430, Cc02_g18220, Cc06_g22810, Cc11_g09340, Cc02_g06590, Cc08_g02770, Cc01_g14250, Cc01_g12240, Cc02_g25280, Cc00_g02270, Cc02_g31420,
Cc02_g00670, Cc07_g10530, Cc11_g17520, Cc07_g01960, Cc06_g08510, Cc11_g10120, Cc03_g07520, Cc07_g15260, Cc07_g11990, Cc04_g01270, Cc01_g15240, Cc09_g05620, Cc09_g02520, Cc04_g10880, Cc06_g07280, Cc06_g03650, Cc07_g06360, Cc04_g01480, Cc01_g05370, Cc11_g00540, Cc00_g10990, Cc11_g09460, Cc05_g10700, Cc00_g20160, Cc09_g09280,
Cc10_g01230, Cc06_g04190, Cc00_g20290, Cc02_g12610, Cc00_g18590, Cc00_g06430, Cc11_g09100, Cc02_g32550, Cc10_g09430, Cc02_g11320, Cc03_g09610, Cc06_g16120, Cc00_g02970, Cc00_g17910, Cc06_g15380, Cc08_g14380, Cc02_g20890, Cc07_g10430, Cc02_g33440, Cc10_g08180, Cc11_g15110, Cc04_g14360, Cc07_g03140, Cc11_g07050, Cc06_g08500,
Cc00_g27280, Cc11_g12720, Cc01_g14440, Cc05_g06760, Cc06_g12990, Cc08_g11950, Cc08_g13930, Cc02_g37110, Cc06_g08460, Cc05_g15400, Cc03_g02840, Cc07_g05520, Cc02_g16080, Cc04_g17020, Cc06_g05370, Cc06_g23680, Cc11_g02700, Cc00_g20110, Cc09_g09880, Cc05_g01270, Cc01_g14210, Cc01_g07360, Cc00_g05550, Cc00_g30290, Cc11_g09590,
Cc09_g02380, Cc06_g02390, Cc01_g17510, Cc09_g00300, Cc07_g13900, Cc05_g06030, Cc05_g15840, Cc03_g08590, Cc07_g06500, Cc11_g03230, Cc10_g09610, Cc01_g04830, Cc06_g16490, Cc10_g05430, Cc10_g05120, Cc02_g16690, Cc03_g03380, Cc01_g15140, Cc09_g00570, Cc00_g30490, Cc00_g20950, Cc06_g18100, Cc02_g12090, Cc07_g16360, Cc04_g02770,
Cc07_g12060, Cc02_g30150, Cc04_g06340, Cc06_g09670, Cc05_g05630, Cc02_g12360, Cc10_g00230, Cc08_g06130, Cc04_g04250, Cc04_g07650, Cc07_g13840, Cc02_g22630, Cc06_g12450, Cc00_g07800, Cc04_g11020, Cc09_g08490, Cc08_g04200, Cc08_g12950, Cc05_g07730, Cc05_g03080, Cc07_g18500, Cc02_g18370, Cc07_g04730, Cc03_g15310, Cc06_g12890,
Cc08_g12220, Cc06_g10190, Cc06_g19820, Cc05_g01140, Cc00_g05890, Cc00_g03540, Cc02_g33950, Cc02_g38730, Cc01_g15890, Cc11_g14020, Cc06_g15730, Cc00_g32780, Cc02_g09670, Cc06_g19290, Cc04_g17190, Cc00_g17700, Cc07_g08140, Cc07_g00970, Cc06_g02650, Cc10_g06780, Cc10_g14630, Cc06_g16130, Cc11_g10360, Cc00_g01940, Cc06_g02100,
Cc02_g27170, Cc01_g05460, Cc11_g02950, Cc10_g07500, Cc06_g03920, Cc02_g08970, Cc02_g20230, Cc07_g05510, Cc10_g14500, Cc07_g15090, Cc06_g17970, Cc04_g16180, Cc00_g08120, Cc04_g10980, Cc09_g07690, Cc01_g08330, Cc10_g11980, Cc00_g34670, Cc03_g08300, Cc02_g24240, Cc04_g01890, Cc00_g09050, Cc09_g03290, Cc07_g07520, Cc10_g08240,
Cc02_g32790, Cc00_g20890, Cc02_g21190, Cc03_g02250, Cc07_g15740, Cc02_g03470, Cc08_g05040, Cc10_g12590, Cc05_g08900, Cc05_g04950, Cc02_g36860, Cc02_g16070, Cc01_g04770, Cc04_g13460, Cc02_g19670, Cc06_g20040, Cc02_g19660, Cc00_g04650, Cc03_g06750, Cc09_g01650, Cc07_g05100, Cc04_g10200, Cc08_g08920, Cc06_g03000, Cc06_g04630,
Cc00_g06910, Cc09_g00100, Cc00_g04500, Cc01_g07170, Cc01_g02970, Cc02_g27800, Cc00_g12290, Cc11_g09890, Cc11_g11640, Cc10_g09930, Cc06_g01100, Cc07_g06380, Cc02_g09350, Cc04_g03880, Cc10_g00570, Cc00_g22280, Cc06_g15250, Cc04_g07460, Cc02_g07230, Cc02_g25730, Cc06_g04930, Cc03_g08970, Cc00_g02640, Cc02_g34060, Cc00_g12110,
Cc06_g16310, Cc03_g10510, Cc07_g02660, Cc02_g27300, Cc04_g03990, Cc10_g11920, Cc04_g01370, Cc11_g08830, Cc02_g02660, Cc06_g04110, Cc06_g22360, Cc08_g11400, Cc02_g08870, Cc10_g12130, Cc01_g12500, Cc10_g00710, Cc02_g30140, Cc00_g14240, Cc03_g03810, Cc06_g13640, Cc10_g03400, Cc00_g35510, Cc01_g02630, Cc03_g01570, Cc00_g20810,
Cc06_g21810, Cc00_g30430, Cc02_g24780, Cc10_g05390, Cc05_g15930, Cc00_g26360, Cc00_g16670, Cc05_g15680, Cc02_g07830, Cc03_g14910, Cc03_g15040, Cc02_g33680, Cc09_g06080, Cc04_g05910, Cc05_g04420, Cc00_g26000, Cc04_g10160, Cc07_g00920, Cc06_g09790, Cc02_g01340, Cc00_g35640, Cc11_g05090, Cc11_g02320, Cc02_g18690, Cc07_g13800,
Cc01_g12220, Cc00_g12890, Cc02_g21870, Cc11_g00290, Cc06_g20620, Cc11_g12550, Cc03_g06010, Cc01_g03880, Cc05_g08740, Cc00_g18060, Cc07_g11740, Cc05_g03940, Cc02_g22230, Cc04_g05980, Cc11_g10640, Cc07_g19800, Cc04_g04700, Cc02_g37320, Cc02_g09950, Cc10_g12960, Cc01_g07310, Cc02_g18890, Cc11_g02660, Cc10_g09410, Cc07_g15290,
Cc03_g11050, Cc05_g12580, Cc04_g16330, Cc11_g04700, Cc02_g37620, Cc03_g08320, Cc04_g07870, Cc11_g10860, Cc02_g29190, Cc01_g04800, Cc04_g02090, Cc09_g08930, Cc02_g02420, Cc09_g04010, Cc11_g01750, Cc00_g10460, Cc11_g09440, Cc06_g20390, Cc11_g03160, Cc02_g01400, Cc02_g15300, Cc04_g03040, Cc02_g18810, Cc01_g21360, Cc03_g03730,
Cc07_g21390, Cc11_g03480, Cc11_g03220, Cc05_g09260, Cc03_g15350, Cc07_g17890, Cc05_g00990, Cc07_g20950, Cc01_g06750, Cc02_g29450, Cc08_g08610, Cc00_g02200, Cc11_g10820, Cc05_g00040, Cc08_g00470, Cc02_g35020, Cc11_g04400, Cc06_g20070, Cc03_g06140, Cc01_g04150, Cc00_g02380, Cc03_g11510, Cc01_g05940, Cc01_g06940, Cc03_g03180,
Cc02_g39440, Cc06_g11560, Cc06_g10230, Cc00_g09420, Cc09_g03040, Cc06_g20230, Cc02_g34140, Cc03_g06860
